MapMan bin: Lipid metabolism > glycerolipid metabolism > glycerolipid degradation > phospholipase activities > phospholipase A2 activities > phospholipase A2 (pPLA2-III)
Species: Arabidopsis thaliana
Database: MapMan bin assignment (MapMan store resource 532)
Identifier: 5.2.10.2.2.4
Parent bin: Lipid metabolism > glycerolipid metabolism > glycerolipid degradation > phospholipase activities > phospholipase A2 activities

Genes assigned to this bin (4):
pPLAIIIbeta, PLP6, PLP8, PLP9
